# Styrene degradation - Mycolicibacterium flavescens
KEGG pathway mflv00643
Organism: Mycolicibacterium flavescens (Prokaryotes > Bacteria > Actinomycetota > Mycolicibacterium)
Projected from a reference pathway through KEGG orthologs, so not all of it need apply to this organism.
Class: Metabolism > Xenobiotics biodegradation and metabolism

[Reactions]
* Homogentisate => 4-Maleylacetoacetate. Homogentisate + Oxygen <=> 4-Maleylacetoacetate (R02519, EC 1.13.11.5). Catalysed by homogentisate 1,2-dioxygenase: NCTC10271_03731.
* Acrylonitrile => Acrylamide. Acrylamide <=> Acrylonitrile + H2O (R05379, EC 4.2.1.84). Catalysed by nitrile hydratase subunit alpha: NCTC10271_02929; nitrile hydratase subunit beta: nhhB (NCTC10271_02928).
* Acrylamide => Acrylic acid. Acrylic acid + Ammonia <=> Acrylamide + H2O (R05551, EC 3.5.1.4). Catalysed by amidase: nylA_2 (NCTC10271_05061), gatA_2 (NCTC10271_01285), gatA_3 (NCTC10271_01782), nylA_1 (NCTC10271_03300).
* Phenylacetonitrile => 2-Phenylacetamide. Phenylacetonitrile + H2O <=> 2-Phenylacetamide (R07854, EC 4.2.1.84). Catalysed by nitrile hydratase subunit alpha: NCTC10271_02929; nitrile hydratase subunit beta: nhhB.
* 2-Phenylacetamide => Phenylacetic acid. 2-Phenylacetamide + H2O <=> Phenylacetic acid + Ammonia (R02540, EC 3.5.1.4). Catalysed by amidase: nylA_2, gatA_2, gatA_3, nylA_1.
